One subsystem of Gut microbiome atlas model msp_0485, a genome-scale metabolic model of unclassified Bacteroides (metagenomic species pangenome msp_0485): 27 reactions.
The model file names no subsystems; reactions are grouped by the subsystem or pathway that their identifiers have in BiGG, VMH, KEGG or MetaCyc, so a group may be only a fragment of its pathway.

1. Hexosaminidase, EC 3.2.1.52
   H2O + Chitobiose → 2 N-Acetyl-D-glucosamine  (cytosol)

2. N-Acyl-D-glucosamine 2-epimerase, EC 5.1.3.8
   N-Acetyl-D-glucosamine ⇌ N-Acetyl-D-mannosamine  (cytosol)

3. N-Acetylneuraminate pyruvate-lyase (pyruvate-phosphorylating), EC 2.5.1.56, 4.1.3.19
   H2O + Phosphoenolpyruvate + N-Acetyl-D-mannosamine → Phosphate + H+ + Neu5Ac  (cytosol)

4. CTP:N-acylneuraminate cytidylyltransferase, EC 2.7.7.43
   CTP + Neu5Ac → PPi + CMP-N-acetylneuraminate  (cytosol)

5. N-Acetylneuraminate pyruvate-lyase, EC 4.1.3.3
   Neu5Ac ⇌ Pyruvate + N-Acetyl-D-mannosamine  (cytosol)

6. ATP:N-acyl-D-mannosamine 6-phosphotransferase, EC 2.7.1.60
   ATP + N-Acetyl-D-mannosamine → ADP + N-Acetylmannosamine 6-phosphate  (cytosol)

7. N-Acetylneuraminate 9-phosphate pyruvate-lyase, EC 2.5.1.56, 2.5.1.57
   H2O + Phosphoenolpyruvate + N-Acetylmannosamine 6-phosphate → Phosphate + H+ + N-Acetylneuraminate 9-phosphate  (cytosol)

8. D-Glucosamine 1-phosphate 1,6-phosphomutase, EC 5.4.2.10, 5.4.2.2
   D-Glucosamine1-phosphate ⇌ D-Glucosamine phosphate  (cytosol)

9. D-Glucosamine-6-phosphate ketol-isomerase(deaminating), EC 3.5.99.6
   H2O + D-Glucosamine phosphate ⇌ NH3 + D-fructose-6-phosphate  (cytosol)

10. CDPglucose 4,6-hydro-lyase, EC 4.2.1.45
   CDP-glucose → H2O + CDP-4-dehydro-6-deoxy-D-glucose  (cytosol)

11. CDP-4-dehydro-3,6-dideoxy-D-glucose:NAD+ 3-oxydoreductase, EC 1.17.1.1
   NADH + H+ + CDP-4-dehydro-6-deoxy-D-glucose → H2O + NAD + CDP-4-dehydro-3,6-dideoxy-D-glucose  (cytosol)

12. CDP-4-dehydro-3,6-dideoxy-D-glucose:NADP+ 3-oxydoreductase, EC 1.17.1.1
   NADPH + H+ + CDP-4-dehydro-6-deoxy-D-glucose → H2O + NADP + CDP-4-dehydro-3,6-dideoxy-D-glucose  (cytosol)

13. CTP:N-acylneuraminate cytidylyltransferase, EC 2.7.7.43
   CTP + NeuNGc → PPi + CMP-NeuNGc  (cytosol)

14. Acetyl-CoA:D-glucosamine-1-phosphate N-acetyltransferase, EC 2.3.1.157, 2.3.1.4
   Acetyl-CoA + D-Glucosamine1-phosphate → CoA + H+ + N-Acetyl-D-glucosamine1-phosphate  (cytosol)

15. UTP:N-acetyl-alpha-D-glucosamine-1-phosphate uridylyltransferase, EC 2.7.7.23
   UTP + N-Acetyl-D-glucosamine1-phosphate ⇌ PPi + UDP-N-acetylglucosamine  (cytosol)

16. UDP-N-acetyl-D-glucosamine 2-epimerase, EC 5.1.3.14
   H2O + UDP-N-acetylglucosamine → UDP + N-Acetyl-D-mannosamine  (cytosol)

17. UDP-N-acetyl-D-glucosamine 2-epimerase, EC 5.1.3.14
   UDP-N-acetylglucosamine ⇌ UDP-N-acetyl-D-mannosamine  (cytosol)

18. rxn01953, EC 3.1.4.-, 5.1.3.14
   H2O + UDP-N-acetyl-D-mannosamine → UDP + N-Acetyl-D-mannosamine  (cytosol)

19. Phosphoenolpyruvate:UDP-N-acetyl-D-glucosamine, EC 2.5.1.7
   UDP-N-acetylglucosamine + Phosphoenolpyruvate ⇌ Phosphate + H+ + UDP-N-acetylglucosamine enolpyruvate  (cytosol)

20. UDP-N-acetylmuramate:NADP+ oxidoreductase, EC 1.1.1.158
   NADH + H+ + UDP-N-acetylglucosamine enolpyruvate → NAD + UDP-MurNAc  (cytosol)

21. UDP-N-acetylmuramate:NADP+ oxidoreductase, EC 1.1.1.158
   NADPH + H+ + UDP-N-acetylglucosamine enolpyruvate → NADP + UDP-MurNAc  (cytosol)

22. rxn07473, EC 1.1.1.-
   NAD + UDPglucuronate ⇌ NADH + CO2 + UDP-L-Ara4O  (cytosol)

23. rxn07474, EC 2.6.1.-
   2-Oxoglutarate + UDP-L-Ara4N → L-Glutamate + UDP-L-Ara4O  (cytosol)

24. rxn07475, EC 2.1.2.-
   10-Formyltetrahydrofolate + UDP-L-Ara4N → H+ + Tetrahydrofolate + UDP-L-Ara4FN  (cytosol)

25. rxn07476, EC 2.7.8.-
   Undecaprenylphosphate + UDP-L-Ara4FN ⇌ UDP + Undecaprenyl phosphate alpha-L-Ara4FN  (cytosol)

26. N-acetylmuramate 6-phosphate hydrolase, EC 4.2.1.126
   H2O + MurNAc 6-phosphate → D-Lactate + N-Acetyl-D-glucosamine 6-phosphate  (cytosol)

27. N-Acetyl-D-glucosamine-6-phosphate amidohydrolase, EC 3.5.1.25
   H2O + N-Acetyl-D-glucosamine 6-phosphate → Acetate + D-Glucosamine phosphate  (cytosol)

Subsystem: Amino sugar and nucleotide sugar metabolism